Streptococcus pneumoniae TIGR4: enzymatic reactions outside pathways, EC 3.4

Source: SPNE170187Cyc

Reactions:
- UDP-N-acetylmuramoyl-L-alanyl-D-glutamyl-meso-2,6-diaminopimelyl-D-alanyl-D-alanine + H2O <=> UDP-N-acetylmuramoyl-L-alanyl-D-γ-glutamyl-meso-2,6-diaminoheptanedioate-D-alanine + D-alanine (EC 3.4.17.8; 3.4.17.8-RXN)
   enzyme: D-alanyl-D-alanine carboxypeptidase, encoded by SP_0872; located in cytoplasm
- 2 peptidoglycan dimer (S. aureus) + 3 H2O <=> H+ + a peptidoglycan with D,D cross-link (S. aureus) + 4 D-alanine + di-trans,octa-cis-undecaprenyl diphosphate (EC 3.4.16.4; RXN-11065)
   enzyme: D-alanyl-D-alanine carboxypeptidase, encoded by SP_0872; located in cytoplasm
- a peptide with N-terminal L-methionine + H2O <=> L-methionine + a peptide (EC 3.4.11.18; 3.4.11.18-RXN)
   enzyme: methionine aminopeptidase, encoded by SP_1084; located in cytoplasm
- a lipid II + H2O <=> a N-acetylglucosamine--N-acetylmuramyl-(tetrapeptide) pyrophosphoryl-undecaprenol + D-alanine (EC 3.4.16.4; 3.4.16.4-RXN)
   enzyme: D-alanyl-D-alanine carboxypeptidase, encoded by SP_0872; located in cytoplasm
- a tripeptide + H2O <=> a dipeptide + a standard α amino acid (EC 3.4.11.4; 3.4.11.4-RXN)
   enzyme: peptidase T, encoded by SP_1008; located in cytoplasm
- a protein + H2O <=> a peptide + a standard α amino acid (EC 3.4.11; RXN0-5052)
   enzyme: aminopeptidase, encoded by SP_0797, SP_0281, SP_0278; located in cytoplasm
- a protein + H2O <=> a dipeptide + a peptide (EC 3.4.14.11; 3.4.14.11-RXN)
   enzyme: x-prolyl-dipeptidyl aminopeptidase, encoded by SP_0894; located in extracellular space
- a dipetide with L-aspartate at the N-terminal + H2O <=> L-aspartate + a standard α amino acid (EC 3.4.13.21; 3.4.13.21-RXN)
   enzyme: dipeptidase PepV, encoded by SP_0623; located in cytoplasm
- a [protein] N-terminal L-glutamate + H2O <=> L-glutamate + a peptide (EC 3.4.11.7; 3.4.11.7-RXN)
   enzyme: glutamyl-aminopeptidase, encoded by SP_1865; located in cytoplasm
- a protein <=> a peptide + a peptide (EC 3.4.24.11; 3.4.24.11-RXN)
   enzyme: endopeptidase O, encoded by SP_1647; located in cytoplasm
- a dipeptide with proline at the C-terminal + H2O <=> L-proline + a standard α amino acid (EC 3.4.13.9; 3.4.13.9-RXN)
   enzyme: proline dipeptidase, encoded by SP_1591; located in cytoplasm
- a peptide with a leader sequence + H2O <=> a peptide + a leader sequence (EC 3.4.21.89; 3.4.21.89-RXN)
   enzyme: signal peptidase I, encoded by SP_0402; located in cell wall
- a protein <=> a peptide + a peptide (EC 3.4.21.26; 3.4.21.26-RXN)
   enzyme: prolyl oligopeptidase, encoded by SP_1343; located in cytoplasm
- a protein <=> a peptide + a peptide (EC 3.4.21.92; 3.4.21.92-RXN)
   enzyme: serine protease, encoded by SP_0641; located in cell wall
   enzyme: ATP-dependent Clp protease proteolytic subunit, encoded by clpP (SP_0746); located in cytoplasm
   enzyme: serine protease, encoded by SP_2239; located in unknown space
- a polypeptide <=> 2 polypeptide (EC 3.4.21; RXN0-3182)
   enzyme: serine protease, encoded by SP_0641; located in cell wall
   enzyme: serine protease, encoded by SP_2239; located in unknown space
- a protein <=> a peptide + a peptide (EC 3.4.21.53; 3.4.21.53-RXN)
   enzyme: serine protease, encoded by SP_0641; located in cell wall
   enzyme: serine protease, encoded by SP_2239; located in unknown space
- a protein <=> a peptide + a peptide (EC 3.4.21; RXN0-5103)
   enzyme: serine protease, encoded by SP_0641; located in cell wall
   enzyme: serine protease, encoded by SP_2239; located in unknown space
- a protein + H2O <=> a standard α amino acid + a peptide (EC 3.4.11.23; RXN0-5204)
   enzyme: aminopeptidase, encoded by SP_0797, SP_0281, SP_0278; located in cytoplasm
- a 5-oxoprolyl-peptide + H2O <=> a peptide + 5-oxoproline (EC 3.4.19.3; PYROGLUTAMYL-PEPTIDASE-I-RXN)
   enzyme: pyrrolidone-carboxylate peptidase, encoded by SP_0860, SP_2060; located in cytoplasm
